Organism: Pandoraea bronchicola. Proteins placed by automatic annotation (unreviewed entries).

Sub-pathway: chorismate from D-erythrose 4-phosphate and phosphoenolpyruvate
Step 1 of 7: 3-deoxy-7-phosphoheptulonate synthase (EC 2.5.1.54). Genes: PBR20603_02549 (A0A5E5BSK0)
  D-erythrose 4-phosphate + phosphoenolpyruvate + H2O = 7-phospho-2-dehydro-3-deoxy-D-arabino-heptonate + phosphate [RHEA:14717]
Step 2 of 7: 3-dehydroquinate synthase (EC 4.2.3.4). Genes: aroB (PBR20603_03908, A0A5E5BWE1)
  7-phospho-2-dehydro-3-deoxy-D-arabino-heptonate = 3-dehydroquinate + phosphate [RHEA:21968]
Step 3 of 7: 3-dehydroquinate dehydratase (EC 4.2.1.10). Genes: aroQ (PBR20603_03705, A0A5E5BX78)
  3-dehydroquinate = 3-dehydroshikimate + H2O [RHEA:21096]
Step 4 of 7: shikimate dehydrogenase (NADP(+)) (EC 1.1.1.25). Genes: aroE (PBR20603_03713, A0A5E5BZH5)
  shikimate + NADP(+) = 3-dehydroshikimate + NADPH + H(+) [RHEA:17737]
Step 5 of 7: shikimate kinase (EC 2.7.1.71). Genes: aroK (PBR20603_02840, A0A5E5BU74), aroK (PBR20603_03909, A0A5E5BY32)
  shikimate + ATP = 3-phosphoshikimate + ADP + H(+) [RHEA:13121]
Step 6 of 7: 3-phosphoshikimate 1-carboxyvinyltransferase (EC 2.5.1.19). Genes: aroA (PBR20603_02039, A0A5E5BP77)
  3-phosphoshikimate + phosphoenolpyruvate = 5-O-(1-carboxyvinyl)-3-phosphoshikimate + phosphate [RHEA:21256]
Step 7 of 7: chorismate synthase (EC 4.2.3.5). Genes: aroC (PBR20603_01284, A0A5E5BNV9)
  5-O-(1-carboxyvinyl)-3-phosphoshikimate = chorismate + phosphate [RHEA:21020]

Pathway: chorismate biosynthesis (metabolic intermediate biosynthesis) in Pandoraea bronchicola.
